# Carbon fixation in photosynthetic organisms - Methanobrevibacter millerae
KEGG pathway mmil00710
Organism: Methanobrevibacter millerae (Prokaryotes > Archaea > Methanobacteriota > Methanobrevibacter)
Projected from a reference pathway through KEGG orthologs, so not all of it need apply to this organism.
Class: Metabolism > Energy metabolism

[Reactions]
  3-Phospho-D-glycerate => 3-Phospho-D-glyceroyl phosphate. ATP + 3-Phospho-D-glycerate <=> ADP + 3-Phospho-D-glyceroyl phosphate (R01512, EC 2.7.2.3). Catalysed by phosphoglycerate kinase: pgk (sm9_1866).
  3-Phospho-D-glyceroyl phosphate => D-Glyceraldehyde 3-phosphate. D-Glyceraldehyde 3-phosphate + Orthophosphate + NAD+ <=> 3-Phospho-D-glyceroyl phosphate + NADH + H+ (R01061, EC 1.2.1.59). Catalysed by glyceraldehyde-3-phosphate dehydrogenase (NAD(P)+) (phosphorylating): gap (sm9_1923).
  3-Phospho-D-glyceroyl phosphate => D-Glyceraldehyde 3-phosphate. D-Glyceraldehyde 3-phosphate + Orthophosphate + NADP+ <=> 3-Phospho-D-glyceroyl phosphate + NADPH + H+ (R01063, EC 1.2.1.59). Catalysed by glyceraldehyde-3-phosphate dehydrogenase (NAD(P)+) (phosphorylating): gap.
  D-Glyceraldehyde 3-phosphate <=> Glycerone phosphate (R01015, EC 5.3.1.1). Catalysed by triosephosphate isomerase (TIM): tpiA (sm9_1867).
  D-Ribose 5-phosphate <=> D-Ribulose 5-phosphate (R01056, EC 5.3.1.6). Catalysed by ribose 5-phosphate isomerase A: rpiA (sm9_0776).
  Oxaloacetate => (S)-Malate. (S)-Malate + NAD+ <=> Oxaloacetate + NADH + H+ (R00342, EC 1.1.1.37). Catalysed by malate dehydrogenase: mdh (sm9_1029).

[Compounds on the reference map, across all species]
H2O; CO2; Pyruvate; Oxaloacetate; L-Alanine; L-Aspartate; Phosphoenolpyruvate; D-Fructose 6-phosphate; Glycerone phosphate; D-Ribose 5-phosphate; D-Glyceraldehyde 3-phosphate; (S)-Malate; 3-Phospho-D-glycerate; D-Ribulose 5-phosphate; D-Xylulose 5-phosphate; 3-Phospho-D-glyceroyl phosphate; D-Erythrose 4-phosphate; D-Fructose 1,6-bisphosphate; Sedoheptulose 1,7-bisphosphate; D-Ribulose 1,5-bisphosphate; Sedoheptulose 7-phosphate

[Related pathways]
  Glycolysis / Gluconeogenesis; Phenylalanine, tyrosine and tryptophan biosynthesis; Glyoxylate and dicarboxylate metabolism; Other carbon fixation pathways
